A KEGG organism pathway
Organism: Perognathus longimembris pacificus (Pacific pocket mouse) (Eukaryotes > Animals > Mammals > Rodents)
Derived from the reference map by orthology, which does not show that the pathway is active here.

Interactions and regulation (reference wiring, genes placed by orthology):
* Ptpn11 inhibits Vav1 group (Vav1, Vav3, 125350896 [VAV], 125353297 [VAV]), Lcp2 and Lat by dephosphorylation.
* Lcp2 activates Grb2.
* Grb2 activates Sos1/Sos2.
* Sos1/Sos2 activates Hras/Kras/Nras.
* Hras/Kras/Nras activates Braf/Raf1/Araf.
* Braf/Raf1/Araf activates Map2k1/Map2k2 by phosphorylation.
* Map2k1/Map2k2 activates Mapk3/Mapk1 by phosphorylation.
* Mapk3/Mapk1 acts indirectly on Tnf, Csf2 and Ifng.
* Ifng activates Ifngr1/Ifngr2 and Ifnar1 group (Ifnar1, Ifnar2, Ifngr1, Ifngr2).
* Ifngr1/Ifngr2 acts indirectly on Fas.
* Ifnar1 group acts indirectly on Tnfsf10.
* Tnfsf10 activates 125339729 [TNFRSF10A_B]/125339733 [TNFRSF10A_B].
* Vav1 group activates Rac1 group (Rac1, Rac2, Rac3, 125343037 [RAC1]).
* Rac1 group activates Pak1.
* Pak1 activates Map2k1/Map2k2 by phosphorylation.
* Lat activates Grb2.
* Icam1/Icam2 activates the complex of Itgal + Itgb2/125345006 [ITGB2]/125351175 [ITGB2].
* Icam1/Icam2 activates the complex of Itgb2/125345006 [ITGB2]/125351175 [ITGB2] + Itgal.
* The complex of Itgb2/125345006 [ITGB2]/125351175 [ITGB2] + Itgal activates Ptk2b and Vav1 group.
* Ptk2b activates Rac1 group.
* Lck activates Tyrobp by phosphorylation.
* Tyrobp activates 125356042 [ZAP70] and Syk.
* Syk activates Pik3cb group (Pik3cb, Pik3ca, Pik3cd, Pik3r2, Pik3r3, Pik3r1) and Shc1 group (Shc1, Shc2, Shc3, Shc4).
* Syk activates Lcp2 and Lat by phosphorylation.
* Shc1 group activates Grb2.
* Pik3cb group activates Rac1 group.
* Lat activates Plcg1/Plcg2.
* 125356042 [ZAP70] activates Pik3cb group and Shc1 group.
* 125356042 [ZAP70] activates Lcp2 and Lat by phosphorylation.
* Sh3bp2 binds Vav1 group and Plcg1/Plcg2.
* Plcg1/Plcg2 activates Vav1 group.
* Fyn activates Tyrobp, Fcer1g and Cd247 by phosphorylation.
* Cd247 activates 125356042 [ZAP70] and Syk.
* Cd247 binds 125368136 [NCR1], 125359220 [FCGR3] and Ncr3.
* Fcer1g activates 125356042 [ZAP70] and Syk.
* Fcer1g binds 125368136 [NCR1], 125359220 [FCGR3] and Ncr3.
* 125357600 [ULBP] activates 125342821 [KLRK1].
* Cd48 activates Cd244.
* Cd244 activates Sh2d1b, Sh2d1a and Lat.
* Sh2d1a activates Fyn.
* Fyn activates Cd244 by phosphorylation.
* Hcst activates Plcg1/Plcg2, Pik3cb group and Grb2.
* Hcst binds 125342821 [KLRK1].
* Ppp3cc group (Ppp3cc, Ppp3ca, Ppp3cb, Ppp3r2, Ppp3r1) activates Nfatc2/Nfatc1 by dephosphorylation.
* Nfatc2/Nfatc1 acts indirectly on Tnf and Csf2.
* Ifng group (Ifng, Ifnb1, 125352688 [IFNA], 125352696 [IFNA], 125352709 [IFNA], 125355685 [IFNA], 125355696 [IFNA], 125355728 [IFNA], 125355740 [IFNA], 125355751 [IFNA]) activates Ifnar1 group.
* Faslg activates Fas.
* 125345053 [GZMB]/125363502 [GZMB] activates Casp3 and Bid.

Genes:
* Pik3cb (125342393): phosphatidylinositol 4,5-bisphosphate 3-kinase catalytic subunit beta isoform [K00922; EC 2.7.1.153]
* Pik3ca (125351954): phosphatidylinositol 4,5-bisphosphate 3-kinase catalytic subunit alpha isoform [K00922; EC 2.7.1.153]
* Pik3cd (125354550): LOW QUALITY PROTEIN: phosphatidylinositol 4,5-bisphosphate 3-kinase catalytic subunit delta isoform [K00922; EC 2.7.1.153]
* Plcg1 (125353663): 1-phosphatidylinositol 4,5-bisphosphate phosphodiesterase gamma-1 isoform X1 [K01116; EC 3.1.4.11]
* 125345053: granzyme B [K01353; EC 3.4.21.79]
* 125363502: granzyme B [K01353; EC 3.4.21.79]
* Casp3 (125339355): caspase-3 isoform X1 [K02187; EC 3.4.22.56]
* Pik3r2 (125348916): phosphatidylinositol 3-kinase regulatory subunit beta [K02649]
* Pik3r3 (125355095): phosphatidylinositol 3-kinase regulatory subunit gamma [K02649]
* Pik3r1 (125367817): phosphatidylinositol 3-kinase regulatory subunit alpha isoform X1 [K02649]
* Prkca (125366443): LOW QUALITY PROTEIN: protein kinase C alpha type [K02677; EC 2.7.11.13]
* Hras (125362333): GTPase HRas isoform X1 [K02833]
* Sos1 (125356532): son of sevenless homolog 1 isoform X1 [K03099]
* Sos2 (125363420): son of sevenless homolog 2 isoform X1 [K03099]
* Tnf (125352808): tumor necrosis factor [K03156]
* Ppp3cc (125339659): serine/threonine-protein phosphatase 2B catalytic subunit gamma isoform isoform X1 [K04348; EC 3.1.3.16]
* Ppp3ca (125341424): serine/threonine-protein phosphatase 2B catalytic subunit alpha isoform isoform X1 [K04348; EC 3.1.3.16]
* Ppp3cb (125346456): serine/threonine-protein phosphatase 2B catalytic subunit beta isoform isoform X1 [K04348; EC 3.1.3.16]
* Grb2 (125365698): growth factor receptor-bound protein 2 isoform X1 [K04364]
* Braf (125347225): serine/threonine-protein kinase B-raf isoform X1 [K04365; EC 2.7.11.1]
* Raf1 (125358819): RAF proto-oncogene serine/threonine-protein kinase isoform X1 [K04366; EC 2.7.11.1]
* Map2k1 (125340362): dual specificity mitogen-activated protein kinase kinase 1 [K04368; EC 2.7.12.2]
* Map2k2 (125348606): dual specificity mitogen-activated protein kinase kinase 2 [K04369; EC 2.7.12.2]
* Mapk3 (125340801): mitogen-activated protein kinase 3 [K04371; EC 2.7.11.24]
* Mapk1 (125349325): mitogen-activated protein kinase 1 [K04371; EC 2.7.11.24]
* Faslg (125360260): tumor necrosis factor ligand superfamily member 6 [K04389]
* Fas (125346313): tumor necrosis factor receptor superfamily member 6 [K04390]
* 125343037: LOW QUALITY PROTEIN: ras-related C3 botulinum toxin substrate 1-like [K04392]
* Rac1 (125366701): ras-related C3 botulinum toxin substrate 1 isoform X1 [K04392]
* Pak1 (125362735): serine/threonine-protein kinase PAK 1 [K04409; EC 2.7.11.1]
* Nfatc1 (125363835): nuclear factor of activated T-cells, cytoplasmic 1 isoform X1 [K04446]
* Ifng (125347731): interferon gamma [K04687]
* Tnfsf10 (125351974): tumor necrosis factor ligand superfamily member 10 [K04721]
* 125339729: tumor necrosis factor receptor superfamily member 10A/B [K04722]
* 125339733: tumor necrosis factor receptor superfamily member 10A/B [K04722]
* Bid (125342721): BH3-interacting domain death agonist [K04726]
* Ifnar1 (125351500): interferon alpha/beta receptor 1 [K05130]
* Ifnar2 (125351502): interferon alpha/beta receptor 2 [K05131]
* Ifngr1 (125357332): interferon gamma receptor 1 [K05132]
* Ifngr2 (125351499): interferon gamma receptor 2 [K05133]
* 125352688: interferon alpha [K05414]
* 125352696: interferon alpha [K05414]
* 125352709: interferon alpha [K05414]
* 125355685: interferon alpha [K05414]
* 125355696: interferon alpha [K05414]
* 125355728: interferon alpha [K05414]
* 125355740: interferon alpha [K05414]
* 125355751: interferon alpha [K05414]
* Ifnb1 (125352673): interferon beta [K05415]
* Csf2 (125342101): granulocyte-macrophage colony-stimulating factor [K05427]
* Fyn (125357194): tyrosine-protein kinase Fyn isoform X1 [K05703; EC 2.7.10.2]
* Itgal (125341191): integrin alpha-L [K05718]
* Vav1 (125348550): LOW QUALITY PROTEIN: proto-oncogene vav [K05730]
* 125350896: guanine nucleotide exchange factor VAV [K05730]
* 125353297: guanine nucleotide exchange factor VAV [K05730]
* Vav3 (125364118): guanine nucleotide exchange factor VAV3 isoform X1 [K05730]
* Syk (125346974): tyrosine-protein kinase SYK isoform X1 [K05855; EC 2.7.10.2]
* Lck (125354858): tyrosine-protein kinase Lck [K05856; EC 2.7.10.2]
* Plcg2 (125357867): LOW QUALITY PROTEIN: 1-phosphatidylinositol 4,5-bisphosphate phosphodiesterase gamma-2 [K05859; EC 3.1.4.11]
* Ptk2b (125339296): protein-tyrosine kinase 2-beta isoform X1 [K05871; EC 2.7.10.2]
* Ppp3r2 (125346113): calcineurin subunit B type 2 [K06268]
* Ppp3r1 (125356276): calcineurin subunit B type 1 [K06268]
* Shc1 (125360001): SHC-transforming protein 1 isoform X1 [K06279]
* Cd247 (125359714): T-cell surface glycoprotein CD3 zeta chain isoform X1 [K06453]
* 125359220: low affinity immunoglobulin gamma Fc receptor III [K06463]
* 125345006: integrin beta-2-like [K06464]
* 125351175: LOW QUALITY PROTEIN: integrin beta-2-like [K06464]
* Itgb2 (125351390): integrin beta-2 isoform X1 [K06464]
* Cd48 (125359733): CD48 antigen [K06479]
* Icam1 (125348743): intercellular adhesion molecule 1 [K06490]
* Icam2 (125366244): intercellular adhesion molecule 2 [K06523]
* Cd244 (125359368): natural killer cell receptor 2B4 [K06582]
* 125342821: killer cell lectin-like receptor subfamily K member 1 [K06728]
* 125368136: natural cytotoxicity triggering receptor 1 [K06741]
* Ncr3 (125352811): natural cytotoxicity triggering receptor 3 [K06743]
* Ptpn11 (125349100): tyrosine-protein phosphatase non-receptor type 11 isoform X1 [K07293; EC 3.1.3.48]
* 125356042: tyrosine-protein kinase ZAP-70 [K07360; EC 2.7.10.2]
* Lcp2 (125342037): lymphocyte cytosolic protein 2 [K07361]
* Lat (125340491): linker for activation of T cells family member 1 [K07362]
* Prf1 (125343343): perforin-1 [K07818]
* Kras (125342925): GTPase KRas isoform X1 [K07827]
* Nras (125355453): GTPase NRas [K07828]
* Rac2 (125353732): ras-related C3 botulinum toxin substrate 2 [K07860]
* Rac3 (125365137): ras-related C3 botulinum toxin substrate 3 isoform X1 [K07861]
* Fcer1g (125359050): high affinity immunoglobulin epsilon receptor subunit gamma [K07983]
* Sh3bp2 (125364726): SH3-domain binding protein 2 [K07984]
* 125357600: UL16 binding protein [K07986]
* Hcst (125338681): hematopoietic cell signal transducer [K07988]
* Sh2d1b (125360155): SH2 domain-containing protein 1B [K07989]
* Sh2d1a (125343630): SH2 domain-containing protein 1A [K07990]
* Tyrobp (125368412): TYRO protein tyrosine kinase binding protein [K07992]
* Araf (125343344): serine/threonine-protein kinase A-Raf [K08845; EC 2.7.11.1]
* Nfatc2 (125353892): LOW QUALITY PROTEIN: nuclear factor of activated T-cells, cytoplasmic 2 [K17332]
* Shc2 (125347922): SHC-transforming protein 2 [K17447]
* Shc3 (125355540): SHC-transforming protein 3 [K17448]
* Shc4 (125340436): SHC-transforming protein 4 [K17449]
* Prkcb (125340531): protein kinase C beta type isoform X1 [K19662; EC 2.7.11.13]
* Prkcg (125338673): protein kinase C gamma type [K19663; EC 2.7.11.13]

The pathway described above: Natural killer cell mediated cytotoxicity - Perognathus longimembris pacificus (Pacific pocket mouse)
KEGG pathway plop04650
Class: Organismal Systems > Immune system

Natural killer (NK) cells are lymphocytes of the innate immune system that are involved in early defenses against both allogeneic (nonself) cells and autologous cells undergoing various forms of stress, such as infection with viruses, bacteria, or parasites or malignant transformation. Although NK cells do not express classical antigen receptors of the immunoglobulin gene family, such as the antibodies produced by B cells or the T cell receptor expressed by T cells, they are equipped with various receptors whose engagement allows them to discriminate between target and nontarget cells. Activating receptors bind ligands on the target cell surface and trigger NK cell activation and target cell lysis. However Inhibitory receptors recognize MHC class I molecules (HLA) and inhibit killing by NK cells by overruling the actions of the activating receptors. This inhibitory signal is lost when the target cells do not express MHC class I and perhaps also in cells infected with virus, which might inhibit MHC class I exprssion or alter its conformation. The mechanism of NK cell killing is the same as that used by the cytotoxic T cells generated in an adaptive immune response; cytotoxic granules are released onto the surface of the bound target cell, and the effector proteins they contain penetrate the cell membrane and induce programmed cell death.
